# DNA damage response > DNA repair mechanisms > base excision repair (BER) > apurinic/apyrimidinic (AP) endonuclease activities > APE2 AP-endonuclease

Organism: Arabidopsis thaliana
Source: MapMan bin assignment (Mercator4 X4, Ensembl Plants 39)

Genes assigned to this bin (1):
- AT4G36050 (endonuclease/exonuclease/phosphatase family protein)

Identifier: 14.5.2.10.2
Parent bin: DNA damage response > DNA repair mechanisms > base excision repair (BER) > apurinic/apyrimidinic (AP) endonuclease activities
